Organism: Xenopus tropicalis

Inferred computationally, by protein orthology, from the curated human pathway; names of forms and residue numbers follow that pathway's proteins.

Steps in order:

(1) CD28 homodimer binds B7-1 homodimer
Equation: CD80 dimer + CD28 homodimer → CD28:B7-1
Location: plasma membrane
Negative regulators: PP2A:CTLA4:B7-1/B7-2
Where:
  CD80 dimer = complex of 2 cd86
  CD28 homodimer = complex of 2 CD28
  CD28:B7-1 = complex of CD80 dimer, CD28 homodimer
  PP2A:CTLA4:B7-1/B7-2 = complex of B7-1 homodimer/ B7-2, CTLA4 dimer:PP2A
  B7-1 homodimer/ B7-2 = any of CD80 dimer, CD86
  CTLA4 dimer:PP2A = complex of CTLA4 dimer, PP2A
  CTLA4 dimer = complex of 2 CTLA4
  PP2A = complex of PP2A regulatory subunit B56, PP2A-catalytic subunit C, PP2A-subunit A
  PP2A regulatory subunit B56 = any of ppp2r5a, ppp2r5b, ppp2r5c, ppp2r5e
  PP2A-catalytic subunit C = any of PPP2CA, PPP2CB
  PP2A-subunit A = any of ppp2r1a, ppp2r1b
Evidence (PubMed): 11905831, 9053440, 8609386, 8649453, 7534620
Next: step 3

(2) CD28 homodimer binds B7-2 monomer
Equation: CD86 + CD28 homodimer → CD28:B7-2
Location: plasma membrane
Negative regulators: PP2A:CTLA4:B7-1/B7-2
Where:
  CD28:B7-2 = complex of CD86, CD28 homodimer
Evidence (PubMed): 11905831, 9053440, 8609386, 8649453, 7534620
Next: step 3

(3) Phosphorylation of CD28
Equation: 2 FYN,LCK [cytosol] + 2 ATP [cytosol] + CD28:B7-1,B7-2 [plasma membrane] → 2 ADP [cytosol] + phospho CD28:B7-1/B7-2 [plasma membrane]
Enzyme or catalyst: Src family tyrosine kinases (SFKs) [cytosol], protein tyrosine kinase activity (EC 2.7.10.2)
Where:
  FYN,LCK = any of FYN, LCK
  CD28:B7-1,B7-2 = complex of B7-1 homodimer/ B7-2, CD28 homodimer
  phospho CD28:B7-1/B7-2 = complex of 2 FYN,LCK, B7-1 homodimer/ B7-2, Phospho CD28 homodimer
  Phospho CD28 homodimer = complex of 2 phospho-cd28
  phospho-cd28: with O4'-phospho-L-tyrosine at 191
  Src family tyrosine kinases (SFKs) = any of FYN, LYN, YES1, SRC-2, LCK
Evidence (PubMed): 8946678, 9973466
Next: step 4
Leads on, in another pathway, to: PI3K binds CD28; Grb2 binds CD28

(4) Gads binds CD28
Equation: GRAP2 [cytosol] + phospho CD28:B7-1/B7-2 [plasma membrane] → CD28:GRAP2 [plasma membrane]
Where:
  CD28:GRAP2 = complex of GRAP2, phospho CD28:B7-1/B7-2
Evidence (PubMed): 16818765

Participating genes (sub-pathways included) (34): cd28, cd86, cdc42, ctla4, fyn, grap2, grb2, lck, lyn, map3k14, map3k8, pak1, pak2, pak3, pdpk1, pik3ca, pik3cb, pik3cg, pik3r1, pik3r2, pik3r3, pik3r5, pik3r6, ppp2ca, ppp2cb, ppp2r1a, ppp2r1b, ppp2r5a, ppp2r5b, ppp2r5c, ppp2r5e, src, vav1, yes1

Pathway: CD28 co-stimulation
Reactome R-XTR-389356; GO: T cell costimulation (GO:0031295)

Parent pathway: Costimulation by the CD28 family
Child pathways:
- CD28 dependent PI3K/Akt signaling
- CD28 dependent Vav1 pathway

Evidence (PubMed): 11861596, 11905831, 23470321, 11910893, 8609386, 7524075, 22732586, 12165654, 16903911, 8649453